UMP biosynthesis via salvage pathway in Anaerococcus prevotii DSM 20548

Class: Pyrimidine metabolism. Proteins placed by automatic annotation (unreviewed entries).

Sub-pathway: UMP from uracil
Step 1 of 1: uracil phosphoribosyltransferase (EC 2.4.2.9). Genes: upp (Apre_0756, C7RH23)
  UMP + diphosphate = 5-phospho-alpha-D-ribose 1-diphosphate + uracil [RHEA:13017]

Sub-pathway: UMP from uridine
Step 1 of 1: uridine/cytidine kinase (EC 2.7.1.48). Genes: Apre_1281 (C7RDP1)
  uridine + ATP = UMP + ADP + H(+) [RHEA:16825]
  cytidine + ATP = CMP + ADP + H(+) [RHEA:24674]
